Primary bile acid biosynthesis - Chelonoidis abingdonii (Abingdon island giant tortoise)
KEGG pathway cabi00120
Organism: Chelonoidis abingdonii (Abingdon island giant tortoise) (Eukaryotes > Animals > Reptiles > Testudines)
Genes are placed on KEGG's reference pathway by orthology. The organism may not use every step.
Class: Metabolism > Lipid metabolism

beta-Oxidation, peroxisome, tri/dihydroxycholestanoyl-CoA => choloyl/chenodeoxycholoyl-CoA (module M00862, complete in this genome)
1. (25S)-3alpha,7alpha,12alpha-Trihydroxy-5beta-cholestan-26-oyl-CoA => (24E)-3alpha,7alpha,12alpha-Trihydroxy-5beta-cholest-24-enoyl-CoA. (25S)-3alpha,7alpha,12alpha-Trihydroxy-5beta-cholestan-26-oyl-CoA + Acceptor <=> (24E)-3alpha,7alpha,12alpha-Trihydroxy-5beta-cholest-24-enoyl-CoA + Reduced acceptor (R08735, EC 1.17.99.3). Catalysed by 3alpha,7alpha,12alpha-trihydroxy-5beta-cholestanoyl-CoA 24-hydroxylase: ACOX2 (116825650).
2. (24E)-3alpha,7alpha,12alpha-Trihydroxy-5beta-cholest-24-enoyl-CoA => (24R,25R)-3alpha,7alpha,12alpha,24-Tetrahydroxy-5beta-cholestanoyl-CoA. (24R,25R)-3alpha,7alpha,12alpha,24-Tetrahydroxy-5beta-cholestanoyl-CoA <=> (24E)-3alpha,7alpha,12alpha-Trihydroxy-5beta-cholest-24-enoyl-CoA + H2O (R04813, EC 4.2.1.107). Catalysed by (3R)-3-hydroxyacyl-CoA dehydrogenase / 3a,7a,12a-trihydroxy-5b-cholest-24-enoyl-CoA hydratase / enoyl-CoA hydratase 2: HSD17B4 (116836212).
3. (24R,25R)-3alpha,7alpha,12alpha,24-Tetrahydroxy-5beta-cholestanoyl-CoA => 3alpha,7alpha,12alpha-Trihydroxy-5beta-24-oxocholestanoyl-CoA. (24R,25R)-3alpha,7alpha,12alpha,24-Tetrahydroxy-5beta-cholestanoyl-CoA + NAD+ <=> 3alpha,7alpha,12alpha-Trihydroxy-5beta-24-oxocholestanoyl-CoA + NADH + H+ (R04812, EC 1.1.1.-). Catalysed by (3R)-3-hydroxyacyl-CoA dehydrogenase / 3a,7a,12a-trihydroxy-5b-cholest-24-enoyl-CoA hydratase / enoyl-CoA hydratase 2: HSD17B4.
4. 3alpha,7alpha,12alpha-Trihydroxy-5beta-24-oxocholestanoyl-CoA => Choloyl-CoA. Propanoyl-CoA + Choloyl-CoA <=> CoA + 3alpha,7alpha,12alpha-Trihydroxy-5beta-24-oxocholestanoyl-CoA (R03719, EC 2.3.1.176). Catalysed by sterol carrier protein 2: SCP2 (116817908).
5. New starting compound: (25S)-3alpha,7alpha-Dihydroxy-5beta-cholestanoyl-CoA => (24E)-3alpha,7alpha-Dihydroxy-5beta-cholest-24-enoyl-CoA. (25S)-3alpha,7alpha-Dihydroxy-5beta-cholestanoyl-CoA + Acceptor <=> (24E)-3alpha,7alpha-Dihydroxy-5beta-cholest-24-enoyl-CoA + Reduced acceptor (R08740, EC 1.17.99.3). Catalysed by 3alpha,7alpha,12alpha-trihydroxy-5beta-cholestanoyl-CoA 24-hydroxylase: ACOX2.
6. (24E)-3alpha,7alpha-Dihydroxy-5beta-cholest-24-enoyl-CoA => (24R,25R)-3alpha,7alpha,24-Trihydroxy-5beta-cholestanoyl-CoA. (24E)-3alpha,7alpha-Dihydroxy-5beta-cholest-24-enoyl-CoA + H2O <=> (24R,25R)-3alpha,7alpha,24-Trihydroxy-5beta-cholestanoyl-CoA (R04809, EC 4.2.1.107). Catalysed by (3R)-3-hydroxyacyl-CoA dehydrogenase / 3a,7a,12a-trihydroxy-5b-cholest-24-enoyl-CoA hydratase / enoyl-CoA hydratase 2: HSD17B4.
7. (24R,25R)-3alpha,7alpha,24-Trihydroxy-5beta-cholestanoyl-CoA => 3alpha,7alpha-Dihydroxy-5beta-24-oxocholestanoyl-CoA. (24R,25R)-3alpha,7alpha,24-Trihydroxy-5beta-cholestanoyl-CoA + NAD+ <=> 3alpha,7alpha-Dihydroxy-5beta-24-oxocholestanoyl-CoA + NADH + H+ (R04810, EC 1.1.1.-). Catalysed by (3R)-3-hydroxyacyl-CoA dehydrogenase / 3a,7a,12a-trihydroxy-5b-cholest-24-enoyl-CoA hydratase / enoyl-CoA hydratase 2: HSD17B4.
8. 3alpha,7alpha-Dihydroxy-5beta-24-oxocholestanoyl-CoA => Chenodeoxycholoyl-CoA. Propanoyl-CoA + Chenodeoxycholoyl-CoA <=> CoA + 3alpha,7alpha-Dihydroxy-5beta-24-oxocholestanoyl-CoA (R04811, EC 2.3.1.176). Catalysed by sterol carrier protein 2: SCP2.

Bile acid biosynthesis, cholesterol => cholate/chenodeoxycholate (module M00104, partly present)
1. Cholesterol => 7alpha-Hydroxycholesterol. Cholesterol + Oxygen + [Reduced NADPH---hemoprotein reductase] <=> 7alpha-Hydroxycholesterol + [Oxidized NADPH---hemoprotein reductase] + H2O (R01463, EC 1.14.14.23). Catalysed by cholesterol 7alpha-monooxygenase: CYP7A1 (116837635).
2. 7alpha-Hydroxycholesterol => 7alpha-Hydroxycholest-4-en-3-one. 7alpha-Hydroxycholesterol + NAD+ <=> 7alpha-Hydroxycholest-4-en-3-one + NADH + H+ (R04263, EC 1.1.1.181). Catalysed by cholest-5-ene-3beta,7alpha-diol 3beta-dehydrogenase: HSD3B7 (116815503), 116825890.
3. 7alpha-Hydroxycholest-4-en-3-one => 4-Cholesten-7alpha,12alpha-diol-3-one. 7alpha-Hydroxycholest-4-en-3-one + [Reduced NADPH---hemoprotein reductase] + Oxygen <=> 4-Cholesten-7alpha,12alpha-diol-3-one + [Oxidized NADPH---hemoprotein reductase] + H2O (R04826, EC 1.14.14.139). Catalysed by sterol 12-alpha-hydroxylase: CYP8B1 (116819555).
4. 4-Cholesten-7alpha,12alpha-diol-3-one => 7alpha,12alpha-Dihydroxy-5beta-cholestan-3-one. 7alpha,12alpha-Dihydroxy-5beta-cholestan-3-one + NADP+ <=> 4-Cholesten-7alpha,12alpha-diol-3-one + NADPH + H+ (R04823, EC 1.3.1.3). Catalysed by 3-oxo-5-beta-steroid 4-dehydrogenase: AKR1D1 (116825721).
5. 7alpha,12alpha-Dihydroxy-5beta-cholestan-3-one => 3alpha,7alpha,12alpha-Trihydroxy-5beta-cholestane. Reaction R04824 or R04825. No gene is listed for this step.
6. 3alpha,7alpha,12alpha-Trihydroxy-5beta-cholestane => 3alpha,7alpha,12alpha,26-Tetrahydroxy-5beta-cholestane. 3alpha,7alpha,12alpha-Trihydroxy-5beta-cholestane + Oxygen + 2 H+ + 2 Reduced adrenal ferredoxin <=> 3alpha,7alpha,12alpha,26-Tetrahydroxy-5beta-cholestane + H2O + 2 Oxidized adrenal ferredoxin (R04807, EC 1.14.15.15). Catalysed by cholestanetriol 26-monooxygenase: CYP27A1 (116832589).
7. 3alpha,7alpha,12alpha,26-Tetrahydroxy-5beta-cholestane <=> 3alpha,7alpha,12alpha-Trihydroxy-5beta-cholestan-26-al (R08759, EC 1.14.15.15). Catalysed by cholestanetriol 26-monooxygenase: CYP27A1.
8. 3alpha,7alpha,12alpha-Trihydroxy-5beta-cholestan-26-al => 3alpha,7alpha,12alpha-Trihydroxy-5beta-cholestanoate. 3alpha,7alpha,12alpha-Trihydroxy-5beta-cholestan-26-al + Oxygen + 2 H+ + 2 Reduced adrenal ferredoxin <=> 3alpha,7alpha,12alpha-Trihydroxy-5beta-cholestanoate + H2O + 2 Oxidized adrenal ferredoxin (R08761, EC 1.14.15.15). Catalysed by cholestanetriol 26-monooxygenase: CYP27A1.
9. 3alpha,7alpha,12alpha-Trihydroxy-5beta-cholestanoate => (25R)-3alpha,7alpha,12alpha-Trihydroxy-5beta-cholestan-26-oyl-CoA. Reaction R08733. No gene is listed for this step.
10. (25R)-3alpha,7alpha,12alpha-Trihydroxy-5beta-cholestan-26-oyl-CoA <=> (25S)-3alpha,7alpha,12alpha-Trihydroxy-5beta-cholestan-26-oyl-CoA (R08734, EC 5.1.99.4). Catalysed by alpha-methylacyl-CoA racemase: AMACR (116815127).
11. (25S)-3alpha,7alpha,12alpha-Trihydroxy-5beta-cholestan-26-oyl-CoA => (24E)-3alpha,7alpha,12alpha-Trihydroxy-5beta-cholest-24-enoyl-CoA. Reaction R08735 (ACOX2), as in step 1 of module M00862.
12. (24E)-3alpha,7alpha,12alpha-Trihydroxy-5beta-cholest-24-enoyl-CoA => (24R,25R)-3alpha,7alpha,12alpha,24-Tetrahydroxy-5beta-cholestanoyl-CoA. Reaction R04813 (HSD17B4), as in step 2 of module M00862.
13. (24R,25R)-3alpha,7alpha,12alpha,24-Tetrahydroxy-5beta-cholestanoyl-CoA => 3alpha,7alpha,12alpha-Trihydroxy-5beta-24-oxocholestanoyl-CoA. Reaction R04812 (HSD17B4), as in step 3 of module M00862.
14. 3alpha,7alpha,12alpha-Trihydroxy-5beta-24-oxocholestanoyl-CoA => Choloyl-CoA. Reaction R03719 (SCP2), as in step 4 of module M00862.
15. Choloyl-CoA => Cholic acid. Choloyl-CoA + H2O <=> Cholic acid + CoA (R07296, EC 3.1.2.27). Catalysed by bile acid-CoA:amino acid N-acyltransferase: BAAT (116825950); acyl-CoA thioesterase 8: ACOT8 (116831197).
16. From the product of step 2: 7alpha-Hydroxycholest-4-en-3-one => 7alpha-Hydroxy-5beta-cholestan-3-one. 7alpha-Hydroxy-5beta-cholestan-3-one + NADP+ <=> 7alpha-Hydroxycholest-4-en-3-one + NADPH + H+ (R04817, EC 1.3.1.3). Catalysed by 3-oxo-5-beta-steroid 4-dehydrogenase: AKR1D1.
17. 7alpha-Hydroxy-5beta-cholestan-3-one => 3alpha,7alpha-Dihydroxy-5beta-cholestane. Reaction R04818 or R04819. No gene is listed for this step.
18. 3alpha,7alpha-Dihydroxy-5beta-cholestane => 3alpha,7alpha,26-Trihydroxy-5beta-cholestane. 3alpha,7alpha-Dihydroxy-5beta-cholestane + Oxygen + 2 H+ + 2 Reduced adrenal ferredoxin <=> 3alpha,7alpha,26-Trihydroxy-5beta-cholestane + H2O + 2 Oxidized adrenal ferredoxin (R04806, EC 1.14.15.15). Catalysed by cholestanetriol 26-monooxygenase: CYP27A1.
19. 3alpha,7alpha,26-Trihydroxy-5beta-cholestane <=> 3alpha,7alpha-Dihydroxy-5beta-cholestan-26-al (R08758, EC 1.14.15.15). Catalysed by cholestanetriol 26-monooxygenase: CYP27A1.
20. 3alpha,7alpha-Dihydroxy-5beta-cholestan-26-al => 3alpha,7alpha-Dihydroxy-5beta-cholestanate. 3alpha,7alpha-Dihydroxy-5beta-cholestan-26-al + Oxygen + 2 H+ + 2 Reduced adrenal ferredoxin <=> 3alpha,7alpha-Dihydroxy-5beta-cholestanate + H2O + 2 Oxidized adrenal ferredoxin (R08760, EC 1.14.15.15). Catalysed by cholestanetriol 26-monooxygenase: CYP27A1.
21. 3alpha,7alpha-Dihydroxy-5beta-cholestanate => (25R)-3alpha,7alpha-Dihydroxy-5beta-cholestanoyl-CoA. Reaction R08738. No gene is listed for this step.
22. (25R)-3alpha,7alpha-Dihydroxy-5beta-cholestanoyl-CoA <=> (25S)-3alpha,7alpha-Dihydroxy-5beta-cholestanoyl-CoA (R08739, EC 5.1.99.4). Catalysed by alpha-methylacyl-CoA racemase: AMACR.
23. (25S)-3alpha,7alpha-Dihydroxy-5beta-cholestanoyl-CoA => (24E)-3alpha,7alpha-Dihydroxy-5beta-cholest-24-enoyl-CoA. Reaction R08740 (ACOX2), as in step 5 of module M00862.
24. (24E)-3alpha,7alpha-Dihydroxy-5beta-cholest-24-enoyl-CoA => (24R,25R)-3alpha,7alpha,24-Trihydroxy-5beta-cholestanoyl-CoA. Reaction R04809 (HSD17B4), as in step 6 of module M00862.
25. (24R,25R)-3alpha,7alpha,24-Trihydroxy-5beta-cholestanoyl-CoA => 3alpha,7alpha-Dihydroxy-5beta-24-oxocholestanoyl-CoA. Reaction R04810 (HSD17B4), as in step 7 of module M00862.
26. 3alpha,7alpha-Dihydroxy-5beta-24-oxocholestanoyl-CoA => Chenodeoxycholoyl-CoA. Reaction R04811 (SCP2), as in step 8 of module M00862.
27. Chenodeoxycholoyl-CoA => Chenodeoxycholate. Chenodeoxycholate + CoA <=> Chenodeoxycholoyl-CoA + H2O (R03974, EC 3.1.2.27). Catalysed by bile acid-CoA:amino acid N-acyltransferase: BAAT; acyl-CoA thioesterase 8: ACOT8.

Conjugated bile acid biosynthesis, cholate => taurocholate/glycocholate (module M00106, partly present)
1. Cholic acid => Choloyl-CoA. Reaction R02794. No gene is listed for this step.
2. Choloyl-CoA => Taurocholate. Choloyl-CoA + Taurine <=> CoA + Taurocholate (R03720, EC 2.3.1.65). Catalysed by bile acid-CoA:amino acid N-acyltransferase: BAAT.
3. From the product of step 1: Choloyl-CoA => Glycocholate. Choloyl-CoA + Glycine <=> CoA + Glycocholate (R03718, EC 2.3.1.65). Catalysed by bile acid-CoA:amino acid N-acyltransferase: BAAT.

Further reactions
  Cholesterol => Cerebrosterol. Cholesterol + [Reduced NADPH---hemoprotein reductase] + Oxygen <=> Cerebrosterol + [Oxidized NADPH---hemoprotein reductase] + H2O (R07207, EC 1.14.14.25). Catalysed by cholesterol 24-hydroxylase: CYP46A1 (116821838).
  Cerebrosterol => (24S)-Cholest-5-ene-3beta,7alpha,24-triol. Cerebrosterol + [Reduced NADPH---hemoprotein reductase] + Oxygen <=> (24S)-Cholest-5-ene-3beta,7alpha,24-triol + [Oxidized NADPH---hemoprotein reductase] + H2O (R07208, EC 1.14.14.26). Catalysed by 24-hydroxycholesterol 7alpha-hydroxylase: 116823201, 116823202.
  (24S)-Cholest-5-ene-3beta,7alpha,24-triol => 7alpha,24-Dihydroxy-4-cholesten-3-one. (24S)-Cholest-5-ene-3beta,7alpha,24-triol + NAD+ <=> 7alpha,24-Dihydroxy-4-cholesten-3-one + NADH + H+ (R08721, EC 1.1.1.181). Catalysed by cholest-5-ene-3beta,7alpha-diol 3beta-dehydrogenase: HSD3B7, 116825890.
  Cholesterol => 25-Hydroxycholesterol. Cholesterol + Reduced acceptor + Oxygen <=> 25-Hydroxycholesterol + Acceptor + H2O (R07218, EC 1.14.99.38). Catalysed by cholesterol 25-hydroxylase: CH25H (116818987).
  25-Hydroxycholesterol => Cholest-5-ene-3beta,7alpha,25-triol. 25-Hydroxycholesterol + [Reduced NADPH---hemoprotein reductase] + Oxygen <=> Cholest-5-ene-3beta,7alpha,25-triol + [Oxidized NADPH---hemoprotein reductase] + H2O (R07209, EC 1.14.14.29). Catalysed by 25/26-hydroxycholesterol 7alpha-hydroxylase: CYP7B1 (116838703).
  Cholest-5-ene-3beta,7alpha,25-triol => 7alpha,25-Dihydroxy-4-cholesten-3-one. Cholest-5-ene-3beta,7alpha,25-triol + NAD+ <=> 7alpha,25-Dihydroxy-4-cholesten-3-one + NADH + H+ (R08723, EC 1.1.1.181). Catalysed by cholest-5-ene-3beta,7alpha-diol 3beta-dehydrogenase: HSD3B7, 116825890.
  Cholesterol => Cholest-5-ene-3beta,26-diol. Cholesterol + Oxygen + 2 H+ + 2 Reduced adrenal ferredoxin <=> Cholest-5-ene-3beta,26-diol + H2O + 2 Oxidized adrenal ferredoxin (R08505, EC 1.14.15.15). Catalysed by cholestanetriol 26-monooxygenase: CYP27A1.
  Cholest-5-ene-3beta,26-diol => 7alpha,27-Dihydroxycholesterol. Cholest-5-ene-3beta,26-diol + [Reduced NADPH---hemoprotein reductase] + Oxygen <=> 7alpha,27-Dihydroxycholesterol + [Oxidized NADPH---hemoprotein reductase] + H2O (R07372, EC 1.14.14.23, 1.14.14.29). Catalysed by cholesterol 7alpha-monooxygenase: CYP7A1; 25/26-hydroxycholesterol 7alpha-hydroxylase: CYP7B1.
  7alpha,27-Dihydroxycholesterol => 7alpha,26-Dihydroxy-4-cholesten-3-one. 7alpha,27-Dihydroxycholesterol + NAD+ <=> 7alpha,26-Dihydroxy-4-cholesten-3-one + NADH + H+ (R08724, EC 1.1.1.181). Catalysed by cholest-5-ene-3beta,7alpha-diol 3beta-dehydrogenase: HSD3B7, 116825890.
  3beta-Hydroxy-5-cholestenoate => 3beta,7alpha-Dihydroxy-5-cholestenoate. 3beta-Hydroxy-5-cholestenoate + Oxygen + NADPH + H+ <=> 3beta,7alpha-Dihydroxy-5-cholestenoate + NADP+ + H2O (R08727, EC 1.14.14.29). Catalysed by 25/26-hydroxycholesterol 7alpha-hydroxylase: CYP7B1.
  3beta,7alpha-Dihydroxy-5-cholestenoate => 7alpha-Hydroxy-3-oxo-4-cholestenoate. 3beta,7alpha-Dihydroxy-5-cholestenoate + NAD+ <=> 7alpha-Hydroxy-3-oxo-4-cholestenoate + NADH + H+ (R08728, EC 1.1.1.181). Catalysed by cholest-5-ene-3beta,7alpha-diol 3beta-dehydrogenase: HSD3B7, 116825890.
  3alpha,7alpha-Dihydroxy-5beta-cholestane => 3alpha,7alpha,12alpha-Trihydroxy-5beta-cholestane. 3alpha,7alpha-Dihydroxy-5beta-cholestane + [Reduced NADPH---hemoprotein reductase] + Oxygen <=> 3alpha,7alpha,12alpha-Trihydroxy-5beta-cholestane + [Oxidized NADPH---hemoprotein reductase] + H2O (R07204, EC 1.14.14.139). Catalysed by sterol 12-alpha-hydroxylase: CYP8B1.
  Glycine + Chenodeoxycholoyl-CoA => Glycochenodeoxycholate. Chenodeoxycholoyl-CoA + Glycine <=> Glycochenodeoxycholate + CoA (R08744, EC 2.3.1.65). Catalysed by bile acid-CoA:amino acid N-acyltransferase: BAAT.
  Taurine + Chenodeoxycholoyl-CoA => Taurochenodeoxycholate. Chenodeoxycholoyl-CoA + Taurine <=> Taurochenodeoxycholate + CoA (R08745, EC 2.3.1.65). Catalysed by bile acid-CoA:amino acid N-acyltransferase: BAAT.

Modules complete in this genome
  beta-Oxidation, peroxisome, tri/dihydroxycholestanoyl-CoA => choloyl/chenodeoxycholoyl-CoA (M00862)
